PlantSEED subsystem: Reductants

Organism: Glycine max. PlantSEED functional roles with their genes and reactions; genes were assigned by protein similarity to curated Arabidopsis enzymes.

Glutathione reductase (EC 1.8.1.7)
  genes: Glyma.02G141800.1, Glyma.10G032100.1
  NADP + 2 GSH <=> NADPH + H+ + Oxidized glutathione
Ferredoxin-NADP(+) reductase (EC 1.18.1.2)
  genes: Glyma.11G077600.1, Glyma.02G047600.1, Glyma.16G127300.1, Glyma.09G024100.1, Glyma.15G130100.1
  NADP + H+ + 2 Reduced-ferredoxins <=> NADPH + 2 Oxidized-ferredoxins
Thioredoxin reductase (EC 1.8.1.9)
  genes: Glyma.02G185300.1, Glyma.10G113100.1, Glyma.11G088200.1, Glyma.16G113100.1, Glyma.01G156600.1
  NADP + Red-Thioredoxin <=> NADPH + H+ + Ox-Thioredoxin

Class: Energy; Other

MetaCyc pathways covered: photosynthesis light reactions; glutathione-peroxide redox reactions; thioredoxin pathway